Fatty Acid Metabolism in Pseudodesulfovibrio indicus J2
Subsystem of EMBL GEMs Pseudodesulfovibrio indicus J2, a genome-scale metabolic model of Pseudodesulfovibrio indicus J2. It holds 4 reactions.
The model file names no subsystems; reactions are grouped by the subsystem or pathway that their identifiers have in BiGG, VMH, KEGG or MetaCyc, so a group may be only a fragment of its pathway.

reaction | equation | compartment | EC | gene rule | PMID
FAO10 | ATP + 9 CoA + 7 FAD + 8 H2O + 8 NAD+ + Octadecenoate (n-C18:1) -> 9 Acetyl-CoA + AMP + 7 FADH2 + 8 H+ + 8 NADH + Diphosphate | cytosol | - | - | -
PLIPA1E160 | H2O + Phosphatidylethanolamine (dihexadecanoyl, n-C16:0) -> 2-Acyl-sn-glycero-3-phosphoethanolamine (n-C16:0) + H+ + Hexadecanoate (n-C16:0) | cytosol | 3.1.1.32 | - | -
PLIPA1E180 | H2O + Phosphatidylethanolamine (dioctadecanoyl, n-C18:0) -> 2-Acyl-sn-glycero-3-phosphoethanolamine (n-C18:0) + H+ + Octadecanoate (n-C18:0) | cytosol | 3.1.1.32 | - | -
FAS200 | 3 H+ + Malonyl-CoA + 2 NADPH + Octadecanoate (n-C18:0) -> CO2 + CoA + H2O + 2 NADP+ + Arachidic acid | cytosol | - | - | -